Organism: Chenopodium quinoa
Source: MapMan bin assignment (PLAZA 5.0)

Genes assigned to this bin (12):
- AUR62028722
- LOC110683016 (PHD finger protein ALFIN-LIKE 4-like)
- LOC110684359 (PHD finger protein ALFIN-LIKE 4-like)
- LOC110715793 (PHD finger protein ALFIN-LIKE 4-like)
- AUR62010451
- AUR62042253
- AUR62030462
- AUR62008140
- AUR62018825
- AUR62044434
- AUR62007179
- AUR62001503

MapMan bin: Chromatin organisation > post-translational histone modification > PRC1 bifunctional histone ubiquitination and methylation reader complex > associated factors > methylation reader (Alfin)
Identifier: 12.3.6.2.2
Parent bin: Chromatin organisation > post-translational histone modification > PRC1 bifunctional histone ubiquitination and methylation reader complex > associated factors
